O-Antigen repeat unit biosynthesis - Pantoea ananatis PA13
KEGG pathway paq00542
Organism: Pantoea ananatis PA13 (Prokaryotes > Bacteria > Enterobacteria > Pantoea)
Projected from a reference pathway through KEGG orthologs, so not all of it need apply to this organism.
Class: Metabolism > Glycan biosynthesis and metabolism

O-antigen is a repetitive glycan polymer synthesized as the most variable part in the lipopolysaccharide (LPS) biosynthesis (map00541). Structural diversity of O-antigen repeat units results from genetic diversity as summarized here for completely sequenced Escherichia coli genomes, many of which are for pathogenic strains.

[Genes]
- PAGR_g1537: undecaprenyl-phosphate alpha-N-acetylglucosaminyltransferase [K02851; EC 2.7.8.33, 2.7.8.35]
- PAGR_g4129: undecaprenyl-phosphate alpha-N-acetylglucosaminyl 1-phosphate transferase WecA [K02851; EC 2.7.8.33, 2.7.8.35]
